Pathway: Ribosome biogenesis in eukaryotes - Thiomicrorhabdus lithotrophica
KEGG pathway tlh03008
Organism: Thiomicrorhabdus lithotrophica (Prokaryotes > Bacteria > other Gammaproteobacteria > Thiomicrorhabdus)
Derived from the reference map by orthology, which does not show that the pathway is active here.
Class: Genetic Information Processing > Translation

## Genes
* rnc (NR989_04520): ribonuclease III [K03685; EC 3.1.26.3]
* orn (NR989_08140): oligoribonuclease [K13288; EC 3.1.-.-]
* NR989_04960: serine protein kinase RIO [K07178; EC 2.7.11.1]
